A KEGG organism pathway
Organism: Pocillopora damicornis (lace coral) (Eukaryotes > Animals > other Eumetazoa > Cnidarians)
Projected from a reference pathway through KEGG orthologs, so not all of it need apply to this organism.

## Interactions and regulation (reference wiring, genes placed by orthology)
- Key: -> activation, -| inhibition, => induced expression, =| repressed expression, --- binding, -+- dissociation, ..> indirect effect, -/- lost interaction, ... state change.
- 113684812 [FADD] -> 113682606 [CASP8]
- 113682606 [CASP8] -> 113676717 [CASP7]/113664248 [CASP7]
- 113666743 [BCL2]/113675715 [BCL2]/113679814 [BCL2L1] -| 113669589 [BAX]; 113673481 [BAK]
- 113671173 [HTRA2] -| 113672022 [BIRC2_3]/113680087 [BIRC5]
- 113672022 [BIRC2_3]/113680087 [BIRC5] -| 113676717 [CASP7]/113664248 [CASP7]; 113666028 [CASP3]/113679245 [CASP3]
- 113681677 [CYC] -> 113670324 [APAF1]
- 113664928 [JNK] -> 113670324 [APAF1] (indirect effect)
- 113684803 [NGFR] group (113684803 [NGFR], 113673555 [NGFR], 113685518 [NGFR], 113682648 [NGFR], 113674168 [NGFR], 113687083 [NGFR], 113669951 [NGFR]) -> 113684812 [FADD]
- 113679814 [BCL2L1] -| 113673481 [BAK]

## Genes
- 113684812: uncharacterized protein LOC113684812 [K02373]
- 113682606: caspase-8-like [K04398; EC 3.4.22.61]
- 113676717: caspase-3-like [K04397; EC 3.4.22.60]
- 113664248: putative inactive caspase B [K04397; EC 3.4.22.60]
- 113666028: caspase-3-like [K02187; EC 3.4.22.56]
- 113679245: caspase-3-like [K02187; EC 3.4.22.56]
- 113666743: apoptosis regulator R1-like [K02161]
- 113675715: apoptosis regulator Bcl-2-like [K02161]
- 113679814: bcl-2-like protein 1 [K04570]
- 113669589: apoptosis regulator BAX-like [K02159]
- 113673481: bcl-2 homologous antagonist/killer-like [K14021]
- 113681677: cytochrome c [K08738]
- 113670324: apoptotic protease-activating factor 1-like [K02084]
- 113671173: serine protease HTRA2, mitochondrial-like isoform X1 [K08669; EC 3.4.21.108]
- 113672022: E3 ubiquitin-protein ligase XIAP-like [K16060]
- 113680087: baculoviral IAP repeat-containing protein 5.2-A-like [K08731]
- 113664928: stress-activated protein kinase JNK-like isoform X1 [K04440; EC 2.7.11.24]
- 113670454: bcl-2-related ovarian killer protein homolog B-like [K02561]
- 113673765: bcl-2-related ovarian killer protein-like [K02561]
- 113683782: bcl-2-related ovarian killer protein-like [K02561]
- 113684803: tumor necrosis factor receptor superfamily member 16-like [K02583]
- 113673555: uncharacterized protein LOC113673555 [K02583]
- 113685518: tumor necrosis factor receptor superfamily member 16-like [K02583]
- 113682648: tumor necrosis factor receptor superfamily member 16-like isoform X1 [K02583]
- 113674168: tumor necrosis factor receptor superfamily member 16-like [K02583]
- 113687083: uncharacterized protein LOC113687083 [K02583]
- 113669951: tumor necrosis factor receptor superfamily member 16-like [K02583]
- 113679721: beclin-1-like [K08334]
- 113668380: baculoviral IAP repeat-containing protein 6-like [K10586; EC 2.3.2.23]
- 113682248: caspase-3-like [K04489; EC 3.4.22.-]

Name of this pathway: Apoptosis - multiple species - Pocillopora damicornis (lace coral)
KEGG pathway pdam04215
Class: Cellular Processes > Cell growth and death

Apoptosis is an evolutionarily conserved process used by multicellular organisms to developmentally regulate cell number or to eliminate cells that are potentially detrimental to the organism. The major players are caspases, caspase inhibitors, members of the Bcl-2 family of pro- and anti-apoptotic proteins and adaptors of the Ced-4/APAF-1 type. Mammals, by comparison with Caenorhabditis and Drosophila, exhibit highly complex extrinsic and intrinsic pathways for apoptosis induction. However, recent analyses of whole genome sequences from cnidarians (e.g. Hydra) suggest that the caspase and Bcl-2 families were already highly complex in cnidarians and that Caenorhabditis and Drosophila lost many of the genes involved in apoptosis.
